Organism: Chenopodium quinoa
Source: MapMan bin assignment (MapMan store resource 546)

Genes assigned to this bin (2):
- aur62035559-ra
- aur62006068-ra

MapMan bin: Protein homeostasis > proteolysis > cysteine-type peptidase activities > C50-class protease separase (AESP)
Identifier: 19.4.1.6
Parent bin: Protein homeostasis > proteolysis > cysteine-type peptidase activities
